D-ribose degradation in Heterostelium album PN500

Class: Carbohydrate metabolism. Proteins placed by automatic annotation (unreviewed entries).

Sub-pathway: D-ribose 5-phosphate from beta-D-ribopyranose
Step 2 of 2: ribokinase (EC 2.7.1.15). Genes: PPL_04547 (D3B7V9)
  D-ribose + ATP = D-ribose 5-phosphate + ADP + H(+) [RHEA:13697]
